Organism: Lolium perenne
Source: MapMan bin assignment (PLAZA 5.0)

Quality control (110):
V3.Lp_chr6_0G14398, V3.Lp_chr6_0G10012, V3.Lp_chr3_0G23524, V3.Lp_chr5_0G5456, V3.Lp_chr6_0G1378, V3.Lp_chr7_0.1G6216, V3.Lp_chr7_0.1G3512, V3.Lp_chr1_0G6308, V3.Lp_chr7_0.1G11182, V3.Lp_chr4_0G22628, V3.Lp_chr3_0G23792, V3.Lp_chr3_0G8662, V3.Lp_chr7_0.1G382, V3.Lp_chr4_0G22594, V3.Lp_chr4_0G22622, V3.Lp_chr3_0G9156, V3.Lp_chr1_0G8742, V3.Lp_chr3_0G19622, V3.Lp_chr7_0.1G1480, V3.Lp_chr3_0G25888, V3.Lp_chr3_0G13386, V3.Lp_chr4_0G22602, V3.Lp_chr4_0G822, V3.Lp_chr2_0G3798, V3.Lp_chr4_0G2416,
V3.Lp_chr4_0G18964, V3.Lp_chr7_0.1G4314, V3.Lp_chr4_0G26688, V3.Lp_chr5_0G15256, V3.Lp_chr3_0G8668, V3.Lp_chr7_0.1G6308, V3.Lp_chr2_0G7834, V3.Lp_chr1_0G15028, V3.Lp_chr7_0.1G426, V3.Lp_chr6_0G1370, V3.Lp_chr3_0G21646, V3.Lp_chr1_0G8076, V3.Lp_chr4_0G19164, V3.Lp_chr7_0.1G12210, V3.Lp_chr4_0G28468, V3.Lp_chr5_0G6834, V3.Lp_chr6_0G20172, V3.Lp_chr6_0G1396, V3.Lp_chr1_0G15484, V3.Lp_chr6_0G12824, V3.Lp_chr6_0G108, V3.Lp_chr1_0G19266, V3.Lp_chr2_0G16854, V3.Lp_chr1_0G13612, V3.Lp_chr4_0G27656,
V3.Lp_chr4_0G20734, V3.Lp_chr2_0G16338, V3.Lp_chr1_0G18116, V3.Lp_chr5_0G7094, V3.Lp_chr5_0G5204, V3.Lp_chr4_0G17890, V3.Lp_chr3_0G8650, V3.Lp_chr7_0.1G5394, V3.Lp_chr4_0G1740, V3.Lp_chr4_0G92, V3.Lp_chr3_0G20446, V3.Lp_chr4_0G2478, V3.Lp_chr2_0G1900, V3.Lp_chr7_0.1G6034, V3.Lp_chr5_0G10768, V3.Lp_chr1_0G5004, V3.Lp_chr3_0G8222, V3.Lp_chr5_0G14954, V3.Lp_chr3_0G23790, V3.Lp_chr1_0G6310, V3.Lp_chr7_0.1G4920, V3.Lp_chr7_0.1G2060, V3.Lp_chr1_0G11370, V3.Lp_chr5_0G15694, V3.Lp_chr4_0G13560,
V3.Lp_chr5_0G16430, V3.Lp_chr3_0G16790, V3.Lp_chr6_0G17778, V3.Lp_chr6_0G1372, V3.Lp_chr1_0G5520, V3.Lp_chr2_0G1062, V3.Lp_chr1_0G4216, V3.Lp_chr1_0G8410, V3.Lp_chr5_0G16952, V3.Lp_chr5_0G15798, V3.Lp_chr5_0G13518, V3.Lp_chr3_0G19822, V3.Lp_chr7_0.1G276, V3.Lp_chr4_0G2056, V3.Lp_chr7_0.1G1752, V3.Lp_chr4_0G19096, V3.Lp_chr4_0G4174, V3.Lp_chr5_0G15710, V3.Lp_chr4_0G18608, V3.Lp_chr1_0G16814, V3.Lp_chr7_0.1G6314, V3.Lp_chr5_0G15576, V3.Lp_chr6_0G15708, V3.Lp_chr3_0G15558, V3.Lp_chr1_0G4954,
V3.Lp_chr3_0G4704, V3.Lp_chr2_0G1482, V3.Lp_chr6_0G17700, V3.Lp_chr2_0G21332, V3.Lp_scaffold_639G64, V3.Lp_chr1_0G11272, V3.Lp_chr1_0G11420, V3.Lp_chr4_0G20482, V3.Lp_chr4_0G28776, V3.Lp_chr4_0G29596

Ubiquitin-proteasome system (662):
V3.Lp_chr4_0G9378, V3.Lp_chr5_0G9040, V3.Lp_chr3_0G10208, V3.Lp_chr5_0G1796, V3.Lp_chr2_0G6482, V3.Lp_chr7_0.1G10792, V3.Lp_chr2_0G8332, V3.Lp_chr4_0G6674, V3.Lp_chr7_0.1G4384, V3.Lp_chr3_0G4118, V3.Lp_chr3_0G7180, V3.Lp_chr2_0G20794, V3.Lp_chr3_0G22204, V3.Lp_chr7_0.1G5958, V3.Lp_chr2_0G8856, V3.Lp_chr3_0G12928, V3.Lp_chr2_0G17382, V3.Lp_chr4_0G17536, V3.Lp_chr7_0.1G12394, V3.Lp_chr1_0G4460, V3.Lp_chr2_0G24014, V3.Lp_chr2_0G20308, V3.Lp_chr4_0G12946, V3.Lp_chr6_0G9984, V3.Lp_chr7_0.1G4012,
V3.Lp_chr5_0G10592, V3.Lp_chr2_0G22068, V3.Lp_chr3_0G25150, V3.Lp_chr7_0.1G9742, V3.Lp_chr7_0.1G3628, V3.Lp_chr1_0G338, V3.Lp_chr4_0G24654, V3.Lp_chr5_0G2106, V3.Lp_chr6_0G11148, V3.Lp_chr4_0G3138, V3.Lp_chr2_0G7164, V3.Lp_chr3_0G17352, V3.Lp_chr1_0G6712, V3.Lp_chr4_0G24226, V3.Lp_chr3_0G8648, V3.Lp_chr2_0G8946, V3.Lp_chr2_0G18270, V3.Lp_chr5_0G17680, V3.Lp_chr6_0G5414, V3.Lp_chr1_0G13864, V3.Lp_chr7_0.1G1306, V3.Lp_chr7_0.1G9778, V3.Lp_chr2_0G2366, V3.Lp_chr6_0G15482, V3.Lp_chr1_0G13058,
V3.Lp_chr1_0G13012, V3.Lp_chr4_0G14900, V3.Lp_chr2_0G2350, V3.Lp_chr2_0G19748, V3.Lp_chr5_0G12052, V3.Lp_chr1_0G19590, V3.Lp_chr6_0G12064, V3.Lp_chr7_0.1G12058, V3.Lp_chr6_0G19374, V3.Lp_chr4_0G11626, V3.Lp_chr3_0G4354, V3.Lp_chr5_0G18320, V3.Lp_chr2_0G2306, V3.Lp_chr6_0G11314, V3.Lp_chr5_0G17668, V3.Lp_chr6_0G9700, V3.Lp_chr3_0G5886, V3.Lp_chr6_0G13926, V3.Lp_chr4_0G21558, V3.Lp_chr1_0G5156, V3.Lp_chr7_0.1G11126, V3.Lp_chr3_0G3824, V3.Lp_chr1_0G17890, V3.Lp_chr7_0.1G11142, V3.Lp_chr2_0G15946,
V3.Lp_chr2_0G19742, V3.Lp_chr1_0G4830, V3.Lp_chr5_0G12718, V3.Lp_chr2_0G12452, V3.Lp_chr2_0G22786, V3.Lp_chr6_0G6634, V3.Lp_chr7_0.1G5056, V3.Lp_chr6_0G9888, V3.Lp_chr4_0G27600, V3.Lp_chr6_0G2378, V3.Lp_chr4_0G11058, V3.Lp_chr4_0G12512, V3.Lp_chr4_0G18340, V3.Lp_chr7_0.1G2750, V3.Lp_chr6_0G1706, V3.Lp_chr4_0G17530, V3.Lp_chr7_0.1G1680, V3.Lp_chr3_0G25370, V3.Lp_chr3_0G13822, V3.Lp_chr2_0G1738, V3.Lp_chr6_0G9062, V3.Lp_chr1_0G10584, V3.Lp_chr4_0G2886, V3.Lp_chr4_0G28328, V3.Lp_chr3_0G2860,
V3.Lp_chr5_0G9746, V3.Lp_chr2_0G15942, V3.Lp_chr4_0G19850, V3.Lp_chr4_0G20220, V3.Lp_chr1_0G1966, V3.Lp_chr2_0G8150, V3.Lp_chr7_0.1G7568, V3.Lp_chr3_0G14198, V3.Lp_chr6_0G19812, V3.Lp_chr4_0G29478, V3.Lp_chr4_0G21874, V3.Lp_chr3_0G17790, V3.Lp_chr3_0G7360, V3.Lp_chr2_0G17188, V3.Lp_chr3_0G17002, V3.Lp_chr4_0G9264, V3.Lp_chr5_0G10326, V3.Lp_chr3_0G1604, V3.Lp_chr7_0.1G12334, V3.Lp_chr6_0G8314, V3.Lp_chr5_0G7738, V3.Lp_chr2_0G22734, V3.Lp_chr6_0G16098, V3.Lp_chr5_0G3160, V3.Lp_chr1_0G8364,
V3.Lp_chr4_0G7188, V3.Lp_chr2_0G17280, V3.Lp_chr2_0G23836, V3.Lp_chr4_0G19028, V3.Lp_chr3_0G19702, V3.Lp_chr6_0G18210, V3.Lp_chr7_0.1G11138, V3.Lp_chr4_0G9816, V3.Lp_chr4_0G7472, V3.Lp_chr4_0G2026, V3.Lp_chr7_0.1G6934, V3.Lp_chr1_0G10290, V3.Lp_chr5_0G1200, V3.Lp_chr4_0G7458, V3.Lp_chr6_0G8468, V3.Lp_chr1_0G4304, V3.Lp_chr6_0G6388, V3.Lp_chr2_0G6166, V3.Lp_chr3_0G16406, V3.Lp_chr3_0G17548, V3.Lp_chr2_0G20316, V3.Lp_chr5_0G12594, V3.Lp_chr6_0G5534, V3.Lp_chr2_0G16038, V3.Lp_chr2_0G6484,
V3.Lp_chr2_0G4730, V3.Lp_chr6_0G2850, V3.Lp_chr5_0G16968, V3.Lp_chr4_0G6684, V3.Lp_chr7_0.1G11152, V3.Lp_chr6_0G15698, V3.Lp_chr3_0G22046, V3.Lp_chr5_0G10696, V3.Lp_chr6_0G5356, V3.Lp_chr7_0.1G3070, V3.Lp_chr2_0G6246, V3.Lp_chr5_0G15314, V3.Lp_chr7_0.1G372, V3.Lp_chr2_0G20322, V3.Lp_chr7_0.1G7578, V3.Lp_chr4_0G7460, V3.Lp_chr4_0G20200, V3.Lp_chr4_0G1926, V3.Lp_chr5_0G14710, V3.Lp_chr3_0G18316, V3.Lp_chr5_0G8672, V3.Lp_chr1_0G8848, V3.Lp_chr7_0.1G9758, V3.Lp_chr7_0.1G162, V3.Lp_chr1_0G13326,
V3.Lp_chr7_0.1G4860, V3.Lp_chr3_0G22472, V3.Lp_chr5_0G11226, V3.Lp_chr1_0G9974, V3.Lp_chr3_0G5890, V3.Lp_chr2_0G5638, V3.Lp_chr7_0.1G5788, V3.Lp_chr3_0G18762, V3.Lp_chr3_0G7352, V3.Lp_chr4_0G29146, V3.Lp_chr1_0G2004, V3.Lp_chr4_0G12650, V3.Lp_chr4_0G860, V3.Lp_chr3_0G21268, V3.Lp_chr5_0G11342, V3.Lp_chr5_0G18732, V3.Lp_chr2_0G2316, V3.Lp_chr1_0G18202, V3.Lp_chr6_0G12762, V3.Lp_chr1_0G5872, V3.Lp_chr4_0G26732, V3.Lp_chr2_0G8640, V3.Lp_chr3_0G21904, V3.Lp_chr6_0G10466, V3.Lp_chr4_0G2068,
V3.Lp_chr3_0G13226, V3.Lp_chr4_0G26998, V3.Lp_chr5_0G416, V3.Lp_chr3_0G7376, V3.Lp_chr3_0G14366, V3.Lp_chr1_0G18034, V3.Lp_chr4_0G20080, V3.Lp_chr3_0G7338, V3.Lp_chr4_0G23568, V3.Lp_chr3_0G8624, V3.Lp_chr5_0G5990, V3.Lp_chr1_0G18048, V3.Lp_chr3_0G21608, V3.Lp_chr7_0.1G11836, V3.Lp_chr6_0G9628, V3.Lp_chr7_0.1G7566, V3.Lp_chr2_0G8972, V3.Lp_scaffold_297G40, V3.Lp_chr7_0.1G1040, V3.Lp_chr7_0.1G10540, V3.Lp_chr4_0G23836, V3.Lp_chr1_0G16084, V3.Lp_chr2_0G22992, V3.Lp_chr6_0G13472, V3.Lp_chr3_0G14112,
V3.Lp_chr4_0G24900, V3.Lp_chr7_0.1G5134, V3.Lp_chr4_0G15272, V3.Lp_chr2_0G23690, V3.Lp_chr7_0.1G2062, V3.Lp_chr7_0.1G11480, V3.Lp_chr1_0G4058, V3.Lp_chr1_0G6726, V3.Lp_chr2_0G20380, V3.Lp_chr1_0G13180, V3.Lp_chr7_0.1G12252, V3.Lp_chr7_0.1G406, V3.Lp_chr2_0G552, V3.Lp_chr7_0.1G6538, V3.Lp_chr4_0G26222, V3.Lp_chr5_0G16066, V3.Lp_chr4_0G5772, V3.Lp_chr1_0G11916, V3.Lp_chr3_0G25928, V3.Lp_chr7_0.1G8652, V3.Lp_chr7_0.1G8738, V3.Lp_chr2_0G22132, V3.Lp_chr2_0G20330, V3.Lp_chr2_0G16022, V3.Lp_chr5_0G13032,
V3.Lp_chr7_0.1G4768, V3.Lp_chr4_0G23054, V3.Lp_chr1_0G11666, V3.Lp_chr5_0G10500, V3.Lp_chr6_0G3600, V3.Lp_chr6_0G710, V3.Lp_chr1_0G19816, V3.Lp_chr2_0G19486, V3.Lp_chr5_0G2640, V3.Lp_chr7_0.1G5814, V3.Lp_chr4_0G12070, V3.Lp_chr5_0G1400, V3.Lp_chr5_0G17776, V3.Lp_chr4_0G18536, V3.Lp_chr3_0G7354, V3.Lp_chr1_0G1770, V3.Lp_chr2_0G16784, V3.Lp_chr6_0G18414, V3.Lp_chr3_0G10778, V3.Lp_chr4_0G18966, V3.Lp_chr3_0G16104, V3.Lp_chr2_0G20312, V3.Lp_chr4_0G20138, V3.Lp_chr5_0G3572, V3.Lp_chr6_0G10602,
V3.Lp_chr7_0.1G8628, V3.Lp_chr5_0G11996, V3.Lp_chr6_0G7582, V3.Lp_chr2_0G17768, V3.Lp_chr7_0.1G2882, V3.Lp_chr2_0G6260, V3.Lp_chr2_0G16336, V3.Lp_chr7_0.1G9190, V3.Lp_chr2_0G16646, V3.Lp_chr3_0G14472, V3.Lp_chr7_0.1G11790, V3.Lp_chr1_0G19746, V3.Lp_chr7_0.1G11892, V3.Lp_chr2_0G15084, V3.Lp_chr4_0G24500, V3.Lp_chr5_0G1364, V3.Lp_chr3_0G14972, V3.Lp_chr2_0G19590, V3.Lp_chr6_0G720, V3.Lp_scaffold_292G10, V3.Lp_chr6_0G8072, V3.Lp_chr2_0G21974, V3.Lp_chr1_0G5526, V3.Lp_chr4_0G27246, V3.Lp_chr3_0G6996,
V3.Lp_chr5_0G17794, V3.Lp_chr6_0G13538, V3.Lp_chr5_0G12280, V3.Lp_chr6_0G17900, V3.Lp_chr1_0G7106, V3.Lp_chr2_0G24590, V3.Lp_chr7_0.1G4338, V3.Lp_chr6_0G5744, V3.Lp_chr3_0G25882, V3.Lp_chr7_0.1G11146, V3.Lp_chr7_0.1G10796, V3.Lp_chr3_0G21572, V3.Lp_chr4_0G94, V3.Lp_chr2_0G20328, V3.Lp_chr4_0G23520, V3.Lp_chr6_0G12062, V3.Lp_chr6_0G15588, V3.Lp_chr1_0G8134, V3.Lp_chr5_0G18428, V3.Lp_chr5_0G17502, V3.Lp_chr3_0G8552, V3.Lp_chr1_0G15034, V3.Lp_chr6_0G14314, V3.Lp_chr3_0G18694, V3.Lp_chr7_0.1G3424,
V3.Lp_chr6_0G14930, V3.Lp_chr7_0.1G5280, V3.Lp_chr3_0G17456, V3.Lp_chr2_0G6878, V3.Lp_chr6_0G15814, V3.Lp_chr7_0.1G9294, V3.Lp_chr6_0G12830, V3.Lp_chr3_0G25924, V3.Lp_chr3_0G5480, V3.Lp_chr1_0G19982, V3.Lp_chr3_0G20306, V3.Lp_chr6_0G8586, V3.Lp_chr5_0G17810, V3.Lp_chr5_0G5638, V3.Lp_scaffold_9153G2, V3.Lp_chr6_0G16560, V3.Lp_chr7_0.1G5718, V3.Lp_chr7_0.1G4192, V3.Lp_chr3_0G4228, V3.Lp_chr6_0G5542, V3.Lp_chr7_0.1G11124, V3.Lp_chr2_0G20176, V3.Lp_chr4_0G19846, V3.Lp_chr6_0G5126, V3.Lp_chr7_0.1G12182,
V3.Lp_chr3_0G25768, V3.Lp_chr2_0G4268, V3.Lp_scaffold_678G46, V3.Lp_chr1_0G12212, V3.Lp_chr7_0.1G1558, V3.Lp_chr4_0G2030, V3.Lp_chr7_0.1G5316, V3.Lp_chr6_0G9900, V3.Lp_chr7_0.1G4036, V3.Lp_chr6_0G19458, V3.Lp_chr1_0G7760, V3.Lp_chr7_0.1G3486, V3.Lp_chr3_0G5448, V3.Lp_chr5_0G3700, V3.Lp_chr4_0G14360, V3.Lp_chr7_0.1G1456, V3.Lp_chr3_0G18528, V3.Lp_scaffold_672G34, V3.Lp_chr5_0G11332, V3.Lp_chr6_0G5484, V3.Lp_chr5_0G488, V3.Lp_chr1_0G14202, V3.Lp_chr7_0.1G7664, V3.Lp_chr5_0G2764, V3.Lp_chr1_0G14272,
V3.Lp_chr1_0G3638, V3.Lp_chr1_0G3640, V3.Lp_chr3_0G7942, V3.Lp_chr5_0G4490, V3.Lp_chr5_0G17436, V3.Lp_chr2_0G10420, V3.Lp_chr3_0G26374, V3.Lp_chr1_0G12216, V3.Lp_chr1_0G10040, V3.Lp_chr3_0G22090, V3.Lp_chr2_0G11638, V3.Lp_chr6_0G3100, V3.Lp_chr7_0.1G1418, V3.Lp_chr7_0.1G1664, V3.Lp_chr7_0.1G4230, V3.Lp_chr4_0G23594, V3.Lp_chr5_0G13408, V3.Lp_chr7_0.1G7378, V3.Lp_chr7_0.1G8, V3.Lp_chr3_0G24376, V3.Lp_chr1_0G13876, V3.Lp_chr3_0G18142, V3.Lp_chr3_0G20314, V3.Lp_chr2_0G17196, V3.Lp_chr7_0.1G1022,
V3.Lp_chr4_0G2566, V3.Lp_chr2_0G17556, V3.Lp_chr5_0G1538, V3.Lp_chr5_0G6530, V3.Lp_chr1_0G10464, V3.Lp_chr7_0.1G9836, V3.Lp_chr5_0G17666, V3.Lp_chr7_0.1G1278, V3.Lp_chr5_0G13048, V3.Lp_chr1_0G14148, V3.Lp_chr5_0G15416, V3.Lp_chr4_0G21602, V3.Lp_chr6_0G7170, V3.Lp_chr5_0G13014, V3.Lp_chr2_0G6884, V3.Lp_chr2_0G22038, V3.Lp_chr6_0G20274, V3.Lp_chr7_0.1G4418, V3.Lp_chr3_0G24818, V3.Lp_chr7_0.1G7828, V3.Lp_chr5_0G14604, V3.Lp_chr4_0G13278, V3.Lp_chr5_0G12110, V3.Lp_chr1_0G17282, V3.Lp_chr4_0G17564,
V3.Lp_chr7_0.1G2006, V3.Lp_chr4_0G9484, V3.Lp_chr6_0G16488, V3.Lp_chr3_0G15944, V3.Lp_chr5_0G7362, V3.Lp_chr2_0G11490, V3.Lp_chr7_0.1G2120, V3.Lp_chr2_0G20250, V3.Lp_chr4_0G4172, V3.Lp_chr7_0.1G5618, V3.Lp_chr1_0G3080, V3.Lp_chr7_0.1G4746, V3.Lp_chr3_0G26116, V3.Lp_chr4_0G9510, V3.Lp_chr1_0G11532, V3.Lp_chr3_0G7638, V3.Lp_chr4_0G11048, V3.Lp_chr2_0G11474, V3.Lp_chr4_0G11050, V3.Lp_chr2_0G20368, V3.Lp_chr6_0G8582, V3.Lp_chr4_0G2014, V3.Lp_chr2_0G20318, V3.Lp_chr2_0G15090, V3.Lp_chr1_0G18140,
V3.Lp_chr6_0G19456, V3.Lp_chr6_0G9944, V3.Lp_chr5_0G2834, V3.Lp_chr2_0G22454, V3.Lp_chr7_0.1G5034, V3.Lp_chr5_0G1854, V3.Lp_chr7_0.1G3364, V3.Lp_chr5_0G9366, V3.Lp_chr7_0.1G4444, V3.Lp_chr1_0G3078, V3.Lp_chr7_0.1G1346, V3.Lp_chr7_0.1G7512, V3.Lp_chr4_0G20702, V3.Lp_chr5_0G15300, V3.Lp_chr3_0G15388, V3.Lp_chr2_0G19436, V3.Lp_chr3_0G10424, V3.Lp_chr4_0G6970, V3.Lp_chr5_0G402, V3.Lp_chr1_0G18810, V3.Lp_chr1_0G968, V3.Lp_chr3_0G20902, V3.Lp_chr4_0G7478, V3.Lp_chr6_0G4438, V3.Lp_chr7_0.1G8074,
V3.Lp_chr3_0G20054, V3.Lp_chr4_0G14072, V3.Lp_chr2_0G4266, V3.Lp_chr7_0.1G2406, V3.Lp_chr7_0.1G12526, V3.Lp_chr2_0G8200, V3.Lp_chr6_0G11014, V3.Lp_chr4_0G5528, V3.Lp_chr5_0G13046, V3.Lp_chr2_0G144, V3.Lp_chr3_0G12396, V3.Lp_chr1_0G19748, V3.Lp_chr2_0G18706, V3.Lp_chr4_0G18054, V3.Lp_chr3_0G1648, V3.Lp_chr7_0.1G1338, V3.Lp_chr5_0G1912, V3.Lp_chr6_0G19002, V3.Lp_chr5_0G17682, V3.Lp_chr2_0G220, V3.Lp_chr2_0G9216, V3.Lp_chr4_0G22550, V3.Lp_chr3_0G18698, V3.Lp_chr7_0.1G11144, V3.Lp_chr6_0G8576,
V3.Lp_chr6_0G13138, V3.Lp_chr4_0G24766, V3.Lp_chr7_0.1G6902, V3.Lp_chr2_0G24216, V3.Lp_chr3_0G14748, V3.Lp_chr6_0G18208, V3.Lp_chr7_0.1G11128, V3.Lp_chr2_0G22830, V3.Lp_chr4_0G4178, V3.Lp_chr3_0G16126, V3.Lp_chr4_0G13118, V3.Lp_scaffold_1603G2, V3.Lp_chr5_0G1408, V3.Lp_chr6_0G17144, V3.Lp_chr6_0G6308, V3.Lp_chr7_0.1G5284, V3.Lp_chr6_0G11056, V3.Lp_chr4_0G24276, V3.Lp_chr3_0G22470, V3.Lp_chr5_0G9274, V3.Lp_chr7_0.1G6390, V3.Lp_chr5_0G16088, V3.Lp_chr4_0G29134, V3.Lp_chr1_0G8110, V3.Lp_chr2_0G8556,
V3.Lp_chr1_0G8844, V3.Lp_chr2_0G22610, V3.Lp_chr1_0G10060, V3.Lp_scaffold_7337G2, V3.Lp_chr1_0G16020, V3.Lp_chr4_0G2028, V3.Lp_chr6_0G9406, V3.Lp_chr4_0G21406, V3.Lp_chr7_0.1G8270, V3.Lp_chr6_0G18036, V3.Lp_chr5_0G18482, V3.Lp_chr1_0G17466, V3.Lp_chr4_0G19588, V3.Lp_chr7_0.1G11304, V3.Lp_chr7_0.1G11234, V3.Lp_chr1_0G5910, V3.Lp_chr7_0.1G3626, V3.Lp_chr1_0G1354, V3.Lp_chr7_0.1G5282, V3.Lp_chr2_0G11440, V3.Lp_chr5_0G5772, V3.Lp_chr3_0G22830, V3.Lp_chr7_0.1G3480, V3.Lp_chr4_0G26772, V3.Lp_chr1_0G13856,
V3.Lp_chr6_0G4868, V3.Lp_chr1_0G13652, V3.Lp_chr4_0G9536, V3.Lp_chr4_0G22926, V3.Lp_chr4_0G26318, V3.Lp_chr7_0.1G5112, V3.Lp_chr7_0.1G9784, V3.Lp_chr2_0G512, V3.Lp_chr7_0.1G11600, V3.Lp_chr5_0G5624, V3.Lp_chr1_0G13848, V3.Lp_chr6_0G12372, V3.Lp_chr6_0G2454, V3.Lp_chr6_0G9690, V3.Lp_chr2_0G11304, V3.Lp_chr3_0G16454, V3.Lp_chr2_0G13512, V3.Lp_chr3_0G13220, V3.Lp_chr3_0G5674, V3.Lp_chr2_0G23826, V3.Lp_chr1_0G14636, V3.Lp_chr7_0.1G4996, V3.Lp_chr2_0G11788, V3.Lp_chr7_0.1G1552, V3.Lp_chr4_0G20818,
V3.Lp_chr5_0G13024, V3.Lp_chr1_0G126, V3.Lp_chr5_0G10906, V3.Lp_chr2_0G20586, V3.Lp_chr5_0G3360, V3.Lp_chr3_0G4070, V3.Lp_chr4_0G4046, V3.Lp_chr2_0G1064, V3.Lp_chr3_0G3692, V3.Lp_chr7_0.1G3426, V3.Lp_chr5_0G11220, V3.Lp_chr7_0.1G10150, V3.Lp_chr1_0G19582, V3.Lp_scaffold_7385G4, V3.Lp_chr3_0G7348, V3.Lp_chr6_0G12230, V3.Lp_chr2_0G8754, V3.Lp_chr5_0G8932, V3.Lp_chr2_0G20892, V3.Lp_chr3_0G10882, V3.Lp_chr6_0G4498, V3.Lp_chr4_0G13166, V3.Lp_chr4_0G17582, V3.Lp_chr2_0G16548, V3.Lp_chr7_0.1G10604,
V3.Lp_chr1_0G16614, V3.Lp_chr4_0G14798, V3.Lp_chr6_0G14238, V3.Lp_chr1_0G14092, V3.Lp_chr7_0.1G8916, V3.Lp_chr2_0G19682, V3.Lp_chr7_0.1G2574, V3.Lp_chr1_0G4644, V3.Lp_chr1_0G9388, V3.Lp_chr4_0G16650, V3.Lp_chr7_0.1G1624, V3.Lp_chr7_0.1G3312, V3.Lp_chr4_0G10364, V3.Lp_chr1_0G4384, V3.Lp_chr1_0G7580, V3.Lp_chr7_0.1G9388, V3.Lp_chr7_0.1G11384, V3.Lp_chr3_0G9080, V3.Lp_chr4_0G2226, V3.Lp_chr3_0G23504, V3.Lp_chr6_0G13802, V3.Lp_chr7_0.1G10034, V3.Lp_chr4_0G6662, V3.Lp_chr3_0G4260, V3.Lp_chr4_0G24106,
V3.Lp_chr2_0G16850, V3.Lp_chr4_0G25318, V3.Lp_chr3_0G14156, V3.Lp_chr5_0G13036, V3.Lp_chr6_0G8490, V3.Lp_chr6_0G13848, V3.Lp_chr7_0.1G6500, V3.Lp_chr7_0.1G9186, V3.Lp_chr4_0G24078, V3.Lp_chr7_0.1G2400, V3.Lp_chr5_0G14722, V3.Lp_chr3_0G10196, V3.Lp_chr5_0G16462, V3.Lp_chr3_0G24150, V3.Lp_chr6_0G15860, V3.Lp_chr2_0G16776, V3.Lp_chr3_0G21906, V3.Lp_chr2_0G14168, V3.Lp_chr1_0G11988, V3.Lp_chr6_0G34, V3.Lp_chr5_0G15174, V3.Lp_chr4_0G4034, V3.Lp_chr1_0G14986, V3.Lp_chr7_0.1G8650, V3.Lp_chr4_0G3284,
V3.Lp_chr3_0G10284, V3.Lp_chr4_0G19042, V3.Lp_chr3_0G19816, V3.Lp_chr6_0G12368, V3.Lp_chr4_0G13202, V3.Lp_chr2_0G3470, V3.Lp_chr7_0.1G10182, V3.Lp_chr7_0.1G12328, V3.Lp_chr2_0G22062, V3.Lp_chr7_0.1G8516, V3.Lp_chr3_0G21028, V3.Lp_chr4_0G25216

Autophagy (43):
V3.Lp_chr6_0G6922, V3.Lp_chr3_0G23224, V3.Lp_chr6_0G18646, V3.Lp_chr5_0G16972, V3.Lp_chr3_0G2070, V3.Lp_chr6_0G10884, V3.Lp_chr3_0G13152, V3.Lp_chr4_0G22534, V3.Lp_chr2_0G15830, V3.Lp_chr2_0G24034, V3.Lp_chr2_0G2116, V3.Lp_chr5_0G1442, V3.Lp_chr3_0G19600, V3.Lp_chr4_0G27650, V3.Lp_chr1_0G4576, V3.Lp_chr6_0G12582, V3.Lp_chr1_0G10966, V3.Lp_chr4_0G22436, V3.Lp_chr4_0G11988, V3.Lp_chr2_0G2738, V3.Lp_chr4_0G23270, V3.Lp_chr2_0G20378, V3.Lp_chr2_0G17490, V3.Lp_chr7_0.1G4318, V3.Lp_chr5_0G8432,
V3.Lp_chr7_0.1G2798, V3.Lp_chr7_0.1G1498, V3.Lp_chr2_0G4468, V3.Lp_chr4_0G12160, V3.Lp_chr2_0G21424, V3.Lp_chr2_0G24618, V3.Lp_chr1_0G6574, V3.Lp_chr7_0.1G9978, V3.Lp_chr3_0G18616, V3.Lp_chr3_0G13160, V3.Lp_chr2_0G2744, V3.Lp_chr3_0G14846, V3.Lp_chr3_0G18986, V3.Lp_chr6_0G19122, V3.Lp_chr4_0G5568, V3.Lp_chr1_0G17260, V3.Lp_chr1_0G12762, V3.Lp_chr1_0G14106

Proteolysis (517):
V3.Lp_chr7_0.1G4816, V3.Lp_chr2_0G18180, V3.Lp_chr6_0G16680, V3.Lp_chr3_0G23738, V3.Lp_chr1_0G4596, V3.Lp_chr4_0G11266, V3.Lp_chr7_0.1G5926, V3.Lp_chr3_0G7038, V3.Lp_chr7_0.1G11392, V3.Lp_chr6_0G10150, V3.Lp_chr2_0G19448, V3.Lp_chr7_0.1G696, V3.Lp_chr3_0G17324, V3.Lp_chr6_0G9004, V3.Lp_chr5_0G4210, V3.Lp_chr2_0G374, V3.Lp_scaffold_698G42, V3.Lp_chr4_0G9448, V3.Lp_chr6_0G8590, V3.Lp_chr5_0G10746, V3.Lp_chr6_0G15410, V3.Lp_chr1_0G6238, V3.Lp_chr1_0G5370, V3.Lp_chr4_0G10626, V3.Lp_chr3_0G21970,
V3.Lp_chr4_0G28714, V3.Lp_chr5_0G18152, V3.Lp_chr6_0G14726, V3.Lp_chr4_0G8698, V3.Lp_chr3_0G17318, V3.Lp_chr2_0G4916, V3.Lp_chr1_0G19880, V3.Lp_chr4_0G2634, V3.Lp_chr2_0G3714, V3.Lp_chr5_0G16980, V3.Lp_chr2_0G3302, V3.Lp_chr2_0G8758, V3.Lp_chr6_0G8342, V3.Lp_chr4_0G10898, V3.Lp_chr5_0G3208, V3.Lp_chr2_0G15168, V3.Lp_chr6_0G9658, V3.Lp_chr6_0G18400, V3.Lp_chr1_0G6236, V3.Lp_chr6_0G1086, V3.Lp_chr2_0G8634, V3.Lp_chr5_0G17780, V3.Lp_chr2_0G22536, V3.Lp_chr2_0G9686, V3.Lp_chr7_0.1G4558,
V3.Lp_chr6_0G13524, V3.Lp_chr3_0G16580, V3.Lp_chr1_0G9866, V3.Lp_chr4_0G23544, V3.Lp_chr6_0G8800, V3.Lp_chr1_0G17750, V3.Lp_chr7_0.1G9410, V3.Lp_chr2_0G3400, V3.Lp_chr4_0G1706, V3.Lp_chr3_0G9302, V3.Lp_chr6_0G8816, V3.Lp_chr3_0G19364, V3.Lp_chr2_0G24338, V3.Lp_chr7_0.1G4682, V3.Lp_chr3_0G1536, V3.Lp_chr1_0G18874, V3.Lp_chr3_0G14270, V3.Lp_chr4_0G11572, V3.Lp_chr5_0G14550, V3.Lp_chr4_0G10902, V3.Lp_chr3_0G12188, V3.Lp_chr4_0G24914, V3.Lp_chr3_0G23736, V3.Lp_chr4_0G6160, V3.Lp_chr3_0G3838,
V3.Lp_chr3_0G18198, V3.Lp_chr3_0G22338, V3.Lp_chr7_0.1G6856, V3.Lp_chr7_0.1G10864, V3.Lp_chr3_0G5340, V3.Lp_chr7_0.1G5278, V3.Lp_chr1_0G18856, V3.Lp_chr2_0G10684, V3.Lp_chr6_0G6394, V3.Lp_chr6_0G20848, V3.Lp_chr3_0G24700, V3.Lp_chr6_0G5168, V3.Lp_chr3_0G14282, V3.Lp_chr7_0.1G138, V3.Lp_chr4_0G20714, V3.Lp_chr4_0G20698, V3.Lp_chr2_0G5724, V3.Lp_chr3_0G10926, V3.Lp_chr2_0G22136, V3.Lp_chr2_0G22142, V3.Lp_chr6_0G4602, V3.Lp_chr4_0G11068, V3.Lp_chr3_0G10420, V3.Lp_chr7_0.1G792, V3.Lp_chr7_0.1G2810,
V3.Lp_chr4_0G1148, V3.Lp_chr3_0G5290, V3.Lp_chr2_0G18060, V3.Lp_chr3_0G25674, V3.Lp_chr1_0G6208, V3.Lp_chr4_0G27456, V3.Lp_chr6_0G1890, V3.Lp_chr3_0G5170, V3.Lp_chr3_0G25352, V3.Lp_scaffold_279G60, V3.Lp_chr1_0G5646, V3.Lp_chr2_0G22372, V3.Lp_chr5_0G14534, V3.Lp_chr5_0G476, V3.Lp_chr1_0G610, V3.Lp_chr3_0G23616, V3.Lp_chr1_0G6222, V3.Lp_chr7_0.1G10920, V3.Lp_chr5_0G18446, V3.Lp_chr7_0.1G2960, V3.Lp_chr4_0G29104, V3.Lp_chr6_0G19812, V3.Lp_chr2_0G1948, V3.Lp_chr4_0G9812, V3.Lp_chr2_0G8630,
V3.Lp_chr4_0G2386, V3.Lp_chr3_0G23700, V3.Lp_chr1_0G10456, V3.Lp_chr3_0G12228, V3.Lp_chr3_0G1530, V3.Lp_chr6_0G15418, V3.Lp_chr5_0G15126, V3.Lp_chr4_0G1610, V3.Lp_chr5_0G6722, V3.Lp_chr4_0G3264, V3.Lp_chr2_0G24760, V3.Lp_scaffold_297G6, V3.Lp_chr1_0G10766, V3.Lp_chr3_0G14274, V3.Lp_chr2_0G3300, V3.Lp_chr3_0G10368, V3.Lp_chr4_0G1588, V3.Lp_chr6_0G15756, V3.Lp_chr2_0G24336, V3.Lp_chr2_0G18650, V3.Lp_chr4_0G6206, V3.Lp_chr3_0G23724, V3.Lp_chr6_0G16110, V3.Lp_chr1_0G11732, V3.Lp_chr4_0G25334,
V3.Lp_chr4_0G12390, V3.Lp_chr3_0G8574, V3.Lp_chr4_0G17818, V3.Lp_chr6_0G19284, V3.Lp_chr7_0.1G10036, V3.Lp_chr4_0G28340, V3.Lp_chr4_0G9802, V3.Lp_chr7_0.1G7332, V3.Lp_chr5_0G13536, V3.Lp_chr4_0G6186, V3.Lp_chr7_0.1G4866, V3.Lp_chr5_0G8028, V3.Lp_chr2_0G24414, V3.Lp_chr5_0G2950, V3.Lp_chr2_0G9158, V3.Lp_chr3_0G24696, V3.Lp_chr1_0G12822, V3.Lp_chr2_0G16062, V3.Lp_chr4_0G5326, V3.Lp_chr6_0G14334, V3.Lp_chr2_0G5820, V3.Lp_chr3_0G19468, V3.Lp_chr4_0G1590, V3.Lp_scaffold_1065G8, V3.Lp_chr2_0G2246,
V3.Lp_chr5_0G11706, V3.Lp_chr3_0G20108, V3.Lp_chr1_0G11028, V3.Lp_chr7_0.1G4436, V3.Lp_chr3_0G23734, V3.Lp_chr3_0G17550, V3.Lp_chr4_0G20180, V3.Lp_chr1_0G2902, V3.Lp_chr2_0G22862, V3.Lp_chr6_0G18404, V3.Lp_chr2_0G3486, V3.Lp_chr7_0.1G6388, V3.Lp_chr4_0G2384, V3.Lp_chr4_0G19174, V3.Lp_chr4_0G1606, V3.Lp_chr2_0G7556, V3.Lp_chr7_0.1G7336, V3.Lp_chr3_0G26146, V3.Lp_chr4_0G1592, V3.Lp_scaffold_297G26, V3.Lp_chr6_0G8794, V3.Lp_chr4_0G24730, V3.Lp_chr5_0G14528, V3.Lp_chr1_0G19992, V3.Lp_chr1_0G7010,
V3.Lp_chr1_0G6006, V3.Lp_chr2_0G10678, V3.Lp_chr6_0G14390, V3.Lp_chr3_0G11702, V3.Lp_chr2_0G15588, V3.Lp_chr6_0G14714, V3.Lp_chr3_0G1540, V3.Lp_chr3_0G6232, V3.Lp_chr2_0G24018, V3.Lp_chr4_0G6216, V3.Lp_scaffold_4361G2, V3.Lp_chr4_0G11920, V3.Lp_chr3_0G1518, V3.Lp_chr6_0G14728, V3.Lp_chr4_0G21870, V3.Lp_chr5_0G11760, V3.Lp_chr3_0G1532, V3.Lp_chr2_0G14984, V3.Lp_chr4_0G29120, V3.Lp_chr5_0G482, V3.Lp_chr6_0G3142, V3.Lp_chr4_0G10636, V3.Lp_chr3_0G16716, V3.Lp_chr4_0G8670, V3.Lp_chr2_0G14082,
V3.Lp_chr6_0G9008, V3.Lp_chr4_0G4442, V3.Lp_chr3_0G10924, V3.Lp_chr7_0.1G5924, V3.Lp_chr6_0G19164, V3.Lp_chr6_0G3870, V3.Lp_chr3_0G18726, V3.Lp_chr6_0G17098, V3.Lp_chr3_0G10348, V3.Lp_chr7_0.1G126, V3.Lp_chr2_0G8800, V3.Lp_chr4_0G18200, V3.Lp_chr4_0G21980, V3.Lp_chr3_0G16310, V3.Lp_scaffold_1841G2, V3.Lp_chr1_0G750, V3.Lp_chr6_0G9650, V3.Lp_chr4_0G4076, V3.Lp_scaffold_297G4, V3.Lp_chr3_0G16510, V3.Lp_chr3_0G23732, V3.Lp_chr5_0G17644, V3.Lp_chr4_0G21668, V3.Lp_chr1_0G13718, V3.Lp_chr4_0G1812,
V3.Lp_chr3_0G25172, V3.Lp_chr6_0G17630, V3.Lp_chr3_0G11484, V3.Lp_chr3_0G5224, V3.Lp_chr4_0G27890, V3.Lp_chr5_0G11766, V3.Lp_chr5_0G13218, V3.Lp_chr3_0G18568, V3.Lp_chr2_0G1538, V3.Lp_chr2_0G21920, V3.Lp_chr3_0G26380, V3.Lp_chr3_0G19760, V3.Lp_chr5_0G17332, V3.Lp_chr1_0G10022, V3.Lp_chr7_0.1G1606, V3.Lp_chr6_0G5354, V3.Lp_chr6_0G12650, V3.Lp_chr4_0G1792, V3.Lp_chr2_0G22538, V3.Lp_chr3_0G19982, V3.Lp_chr7_0.1G2352, V3.Lp_chr3_0G5314, V3.Lp_chr1_0G3462, V3.Lp_chr3_0G3174, V3.Lp_chr7_0.1G1892,
V3.Lp_chr4_0G10646, V3.Lp_chr1_0G6240, V3.Lp_chr3_0G5300, V3.Lp_chr4_0G18022, V3.Lp_chr3_0G16708, V3.Lp_chr1_0G19408, V3.Lp_chr2_0G18136, V3.Lp_chr2_0G22160, V3.Lp_chr6_0G15206, V3.Lp_chr4_0G9792, V3.Lp_chr4_0G10074, V3.Lp_chr7_0.1G10114, V3.Lp_chr4_0G11256, V3.Lp_chr2_0G7562, V3.Lp_chr6_0G9010, V3.Lp_chr1_0G6196, V3.Lp_chr3_0G13180, V3.Lp_chr2_0G24022, V3.Lp_chr5_0G2626, V3.Lp_chr7_0.1G1270, V3.Lp_chr6_0G17650, V3.Lp_chr5_0G14556, V3.Lp_chr1_0G19410, V3.Lp_chr2_0G18752, V3.Lp_chr2_0G18140,
V3.Lp_chr7_0.1G10146, V3.Lp_chr4_0G27448, V3.Lp_chr2_0G4464, V3.Lp_chr1_0G10238, V3.Lp_chr3_0G21406, V3.Lp_chr1_0G776, V3.Lp_chr2_0G16168, V3.Lp_chr2_0G18918, V3.Lp_chr3_0G1516, V3.Lp_chr5_0G14182, V3.Lp_chr3_0G5164, V3.Lp_chr5_0G14526, V3.Lp_chr2_0G398, V3.Lp_chr4_0G18018, V3.Lp_chr3_0G13218, V3.Lp_chr1_0G3452, V3.Lp_scaffold_7666G2, V3.Lp_chr2_0G11530, V3.Lp_chr3_0G6234, V3.Lp_chr4_0G10964, V3.Lp_chr4_0G24708, V3.Lp_chr3_0G24576, V3.Lp_chr6_0G15702, V3.Lp_chr4_0G5042, V3.Lp_chr1_0G9280,
V3.Lp_chr3_0G15628, V3.Lp_chr7_0.1G10646, V3.Lp_chr2_0G21838, V3.Lp_chr3_0G12202, V3.Lp_chr5_0G3214, V3.Lp_chr1_0G6204, V3.Lp_chr4_0G10262, V3.Lp_chr1_0G15058, V3.Lp_chr5_0G6932, V3.Lp_chr6_0G12212, V3.Lp_chr2_0G18062, V3.Lp_chr4_0G22794, V3.Lp_chr4_0G8682, V3.Lp_chr5_0G15252, V3.Lp_chr6_0G15458, V3.Lp_chr2_0G5794, V3.Lp_chr1_0G11904, V3.Lp_chr3_0G24110, V3.Lp_chr1_0G12866, V3.Lp_chr6_0G3664, V3.Lp_chr4_0G952, V3.Lp_chr1_0G9232, V3.Lp_chr4_0G15148, V3.Lp_chr2_0G8010, V3.Lp_chr3_0G5168,
V3.Lp_chr3_0G18394, V3.Lp_chr4_0G17356, V3.Lp_chr3_0G20024, V3.Lp_chr5_0G14092, V3.Lp_chr3_0G21648, V3.Lp_chr7_0.1G5548, V3.Lp_chr7_0.1G7328, V3.Lp_chr4_0G1566, V3.Lp_chr4_0G14968, V3.Lp_chr4_0G9794, V3.Lp_chr3_0G4426, V3.Lp_chr6_0G14716, V3.Lp_chr2_0G21916, V3.Lp_chr1_0G18630, V3.Lp_chr3_0G22114, V3.Lp_chr4_0G6180, V3.Lp_chr1_0G17952, V3.Lp_chr7_0.1G10112, V3.Lp_scaffold_9371G2, V3.Lp_chr3_0G22394, V3.Lp_chr4_0G18974, V3.Lp_chr2_0G1386, V3.Lp_chr5_0G16026, V3.Lp_chr1_0G16070, V3.Lp_chr5_0G15804,
V3.Lp_chr7_0.1G1904, V3.Lp_chr6_0G17628, V3.Lp_chr1_0G9746, V3.Lp_chr6_0G9006, V3.Lp_chr1_0G6206, V3.Lp_chr2_0G3792, V3.Lp_chr5_0G16024, V3.Lp_chr4_0G17724, V3.Lp_chr3_0G12622, V3.Lp_chr2_0G7550, V3.Lp_chr4_0G10488, V3.Lp_chr4_0G15196, V3.Lp_chr5_0G17088, V3.Lp_chr1_0G12672, V3.Lp_chr6_0G9750, V3.Lp_chr5_0G15658, V3.Lp_chr1_0G8364, V3.Lp_chr6_0G9158, V3.Lp_chr2_0G23986, V3.Lp_chr2_0G14980, V3.Lp_chr3_0G2124, V3.Lp_chr7_0.1G4350, V3.Lp_chr2_0G18456, V3.Lp_chr3_0G23740, V3.Lp_chr3_0G2472,
V3.Lp_chr2_0G19282, V3.Lp_chr5_0G3166, V3.Lp_chr2_0G1668, V3.Lp_chr7_0.1G4320, V3.Lp_chr3_0G11482, V3.Lp_chr3_0G5284, V3.Lp_chr4_0G20928, V3.Lp_chr2_0G18156, V3.Lp_chr5_0G14538, V3.Lp_chr6_0G15408, V3.Lp_chr1_0G632, V3.Lp_chr5_0G14542, V3.Lp_chr6_0G6878, V3.Lp_chr1_0G13630, V3.Lp_chr4_0G11914, V3.Lp_chr4_0G14924, V3.Lp_chr7_0.1G2840, V3.Lp_chr7_0.1G1832, V3.Lp_chr4_0G11570, V3.Lp_chr4_0G10648, V3.Lp_chr5_0G13888, V3.Lp_chr4_0G6190, V3.Lp_chr7_0.1G12432, V3.Lp_chr2_0G6418, V3.Lp_chr4_0G24452,
V3.Lp_chr4_0G4562, V3.Lp_chr3_0G10854, V3.Lp_chr5_0G14088, V3.Lp_chr5_0G17642, V3.Lp_chr5_0G6022, V3.Lp_chr6_0G9068, V3.Lp_chr6_0G12550, V3.Lp_chr5_0G13656, V3.Lp_chr4_0G9806, V3.Lp_chr7_0.1G4722, V3.Lp_chr7_0.1G10988, V3.Lp_chr1_0G4290, V3.Lp_chr5_0G12692, V3.Lp_chr3_0G5302, V3.Lp_chr1_0G16350, V3.Lp_chr1_0G17802, V3.Lp_chr4_0G10490, V3.Lp_chr4_0G4506, V3.Lp_chr6_0G4960, V3.Lp_chr4_0G11000, V3.Lp_chr4_0G17118, V3.Lp_chr2_0G22876, V3.Lp_chr2_0G14024, V3.Lp_chr4_0G10848, V3.Lp_chr4_0G23636,
V3.Lp_chr5_0G17384, V3.Lp_chr1_0G19294, V3.Lp_chr4_0G10914, V3.Lp_chr5_0G13228, V3.Lp_chr2_0G18374, V3.Lp_chr6_0G14440, V3.Lp_chr4_0G25830, V3.Lp_chr1_0G18786, V3.Lp_chr3_0G20558, V3.Lp_chr2_0G12820, V3.Lp_chr4_0G3884, V3.Lp_chr4_0G6162, V3.Lp_chr1_0G5984, V3.Lp_chr1_0G18818, V3.Lp_chr3_0G23614, V3.Lp_chr3_0G13600, V3.Lp_chr3_0G15640, V3.Lp_chr4_0G20084, V3.Lp_chr6_0G15026, V3.Lp_chr4_0G11912, V3.Lp_chr3_0G24720, V3.Lp_chr1_0G11736, V3.Lp_chr7_0.1G4830, V3.Lp_chr4_0G18444, V3.Lp_chr3_0G23746,
V3.Lp_chr1_0G5990, V3.Lp_chr3_0G23810, V3.Lp_chr2_0G19528, V3.Lp_chr6_0G6220, V3.Lp_chr1_0G16538, V3.Lp_chr7_0.1G2476, V3.Lp_chr1_0G9750, V3.Lp_chr4_0G1614, V3.Lp_chr3_0G7540, V3.Lp_chr5_0G17640, V3.Lp_chr6_0G14622, V3.Lp_chr5_0G12848, V3.Lp_chr4_0G23306, V3.Lp_chr7_0.1G4234, V3.Lp_chr4_0G1092, V3.Lp_chr4_0G15116, V3.Lp_chr4_0G10936, V3.Lp_chr6_0G13088, V3.Lp_chr4_0G13492, V3.Lp_chr1_0G16716, V3.Lp_chr7_0.1G11926, V3.Lp_chr3_0G17374, V3.Lp_chr6_0G14742, V3.Lp_chr2_0G1188, V3.Lp_chr6_0G3588,
V3.Lp_chr1_0G12476, V3.Lp_chr6_0G17912, V3.Lp_chr4_0G26702, V3.Lp_chr3_0G12248, V3.Lp_chr4_0G9892, V3.Lp_chr2_0G3726, V3.Lp_chr4_0G7240, V3.Lp_chr1_0G796, V3.Lp_scaffold_297G28, V3.Lp_chr3_0G17376, V3.Lp_chr3_0G13176, V3.Lp_chr2_0G18016, V3.Lp_chr2_0G8682, V3.Lp_chr6_0G8818, V3.Lp_chr3_0G6490, V3.Lp_chr4_0G8678, V3.Lp_chr3_0G23744

Repair (2):
V3.Lp_chr2_0G15914, V3.Lp_chr7_0.1G4562

MapMan bin: Protein homeostasis
Identifier: 19
Child terms with annotated genes: Protein homeostasis > protein quality control (110); Protein homeostasis > ubiquitin-proteasome system (662); Protein homeostasis > autophagy (43); Protein homeostasis > proteolysis (517); Protein homeostasis > protein repair (2)
